L-valine biosynthesis in Halorubrum xinjiangense

Class: Amino-acid biosynthesis. Proteins placed by automatic annotation (unreviewed entries).

Sub-pathway: L-valine from pyruvate
Step 1 of 4: acetolactate synthase (EC 2.2.1.6). Genes: SAMN04488067_106103 (A0A1G7MLG9)
  2 pyruvate + H(+) = (2S)-2-acetolactate + CO2 [RHEA:25249]
Step 2 of 4: ketol-acid reductoisomerase (NADP(+)) (EC 1.1.1.86); ketol-acid reductoisomerase [NAD(P)(+)] (EC 1.1.1.383); ketol-acid reductoisomerase (NAD(+)) (EC 1.1.1.382). Genes: ilvC (SAMN04488067_106105, A0A1G7MJQ8)
  (2R)-2,3-dihydroxy-3-methylbutanoate + NADP(+) = (2S)-2-acetolactate + NADPH + H(+) [RHEA:22068]
  (2R,3R)-2,3-dihydroxy-3-methylpentanoate + NADP(+) = (S)-2-ethyl-2-hydroxy-3-oxobutanoate + NADPH + H(+) [RHEA:13493]
  (2R)-2,3-dihydroxy-3-methylbutanoate + NAD(+) = (2S)-2-acetolactate + NADH + H(+) [RHEA:30627]
Step 3 of 4: dihydroxy-acid dehydratase (EC 4.2.1.9). Genes: ilvD (SAMN04488067_103142, A0A1G7JZZ5)
  (2R,3R)-2,3-dihydroxy-3-methylpentanoate = (S)-3-methyl-2-oxopentanoate + H2O [RHEA:27694]
  (2R)-2,3-dihydroxy-3-methylbutanoate = 3-methyl-2-oxobutanoate + H2O [RHEA:24809]
Step 4 of 4: branched-chain-amino-acid transaminase (EC 2.6.1.42). Genes: ilvE (SAMN04488067_1101, A0A1G7PKJ9)
  L-valine + 2-oxoglutarate = 3-methyl-2-oxobutanoate + L-glutamate [RHEA:24813]
  L-leucine + 2-oxoglutarate = 4-methyl-2-oxopentanoate + L-glutamate [RHEA:18321]
  L-isoleucine + 2-oxoglutarate = (S)-3-methyl-2-oxopentanoate + L-glutamate [RHEA:24801]

Not placed at a step:
Other members. Genes: SAMN04488067_106104 (A0A1G7MJQ9)
